wogonin metabolism

Organism: Olea europaea var. sylvestris
Source: Oeuropaea_sylvestrisCyc enzyme list, placed on PMN pathways by enzyme name (computationally predicted pathway/genome database)

Reactions in order:
1. UDP-α-D-glucuronate + wogonin => UDP + wogonin 7-O-β-D-glucuronate + H+ (EC 2.4.1.253; RXN-14060)
   enzyme: wogonin 7-O-glucuronosyltransferase, encoded by Oeu049092.1
   follows step 2
2. wogonin 7-O-β-D-glucuronate + H2O => wogonin + D-glucopyranuronate (EC 3.2.1.167; RXN-14062)
   no enzyme is linked to this step in the database
3. wogonin + UDP-α-D-glucose => wogonin 7-O-β-D-glucoside + UDP + H+ (EC 2.4.1; RXN-14239)
   enzyme: wogonin 7-O-glucosyltransferase, encoded by Oeu001765.1, Oeu001769.1, Oeu001764.1

Genes (4): Oeu049092.1, Oeu001765.1, Oeu001769.1, Oeu001764.1

Identifier: PWY-7213
Pathway class: Flavone Biosynthesis
Evidence in the reference record: computational

Summary (from the reference record of this pathway):
Scutellaria baicalensis (Baikal skullcap), a species of the Lamiacea family, belongs to the 50 most important medicinal herbs used in traditional Chinese medicine. Especially the roots of this plant are rich on flavones which are characteristic tracer compounds in Scutellaria plants. The flavone aglycones and glucuronide baicalin, baicalein (see baicalein metabolism), wogonin 7-O-β-D-glucuronate and wogonin are the most extensively studied flavones from Scutellaria and have shown interesting pharmacological properties [PMID 20708926]. Wogonin has been shown its antitumor properties by inducing apoptosis in malignant cells [PMID 23371323], inhibits the hydrogen peroxide induced vascular permeability which may have therapeutic potential for treating breast cancer [PMID 23246481], showed neuro-protective properties in human neural stem cells [PMID 23063682] and has been successfully tested as agent against ocular diseases [PMID 22928823]. The metabolism of wogonin comprises 7-O-glucurosylation [PMID 10724177], deglucuronidation, [PMID 8593473], [PMID 10858442] and 7-O-glucosylation [PMID 10872235] reactions. In contrary to baicalein the 8-methylated flavone wogonin is not an accepted substrate for cell wall peroxidases and therefore not involved in the detoxification of hydrogen peroxide (see baicalein degradation (hydrogen peroxide detoxification)).
